Gut microbiome atlas model msp_1008: Pantothenate and CoA biosynthesis
Organism: unclassified ML615J-28 Tenericutes (metagenomic species pangenome msp_1008)
9 reactions.
The model file names no subsystems; reactions are grouped by the subsystem or pathway that their identifiers have in BiGG, VMH, KEGG or MetaCyc, so a group may be only a fragment of its pathway.

1. (R)-Pantoate:NADP+ 2-oxidoreductase (rxn01790), EC 1.1.1.169
   NADPH + H+ + 2-Dehydropantoate => NADP + Pantoate  (cytosol)

2. ATP:pantothenate 4'-phosphotransferase (rxn02128), EC 2.7.1.33, 2.7.1.34
   ATP + Pantetheine => ADP + Phosphopantetheine  (cytosol)

3. ATP:pantetheine-4'-phosphate adenylyltransferase (rxn02175), EC 2.7.7.3
   ATP + Phosphopantetheine <=> PPi + Dephospho-CoA  (cytosol)

4. ATP:dephospho-CoA 3'-phosphotransferase (rxn00100), EC 2.7.1.24
   ATP + Dephospho-CoA => ADP + CoA  (cytosol)

5. 2,3-Dihydroxy-3-methylbutanoate:NADP+ oxidoreductase (isomerizing) (rxn02186), EC 1.1.1.86
   NADPH + H+ + ALCTT => NADP + 2,3-Dihydroxy-isovalerate  (cytosol)

6. ATP:pantothenate 4'-phosphotransferase (rxn03047), EC 2.7.1.33
   ATP + N-Pantothenoylcysteine <=> ADP + (R)-4'-Phosphopantothenoyl-L-cysteine  (cytosol)

7. N-[(R)-4'-Phosphopantothenoyl]-L-cysteine carboxy-lyase (rxn02341), EC 4.1.1.36
   H+ + (R)-4'-Phosphopantothenoyl-L-cysteine => CO2 + Phosphopantetheine  (cytosol)

8. CoA:apo-[acyl-carrier-protein] pantetheinephosphotransferase (rxn06023), EC 2.7.8.7
   CoA + apo-ACP => Adenosine 3-5-bisphosphate + ACP  (cytosol)

9. ATP:pantothenate 4'-phosphotransferase (rxn12510), EC 2.7.1.33
   ATP + PAN => ADP + 4-phosphopantothenate  (cytosol)